AGORA2 Lactobacillus gasseri ERR2221406: Cholesterol metabolism
Organism: Lactobacillus gasseri ERR2221406
5 reactions and 3 genes.
Reactions are grouped by the subsystem they have in other AGORA2 strains.

1. Dimethylallyltranstransferase (DMATT), EC 2.5.1.1
   Dimethylallyl diphosphate + Isopentenyl diphosphate => Geranyl diphosphate + Diphosphate  (cytoplasm)
   Genes: ERR2221406.contigs.RAST.CDS.1201 and unknown genes

2. Geranyltranstransferase (GRTT), EC 2.5.1.10
   Geranyl diphosphate + Isopentenyl diphosphate => Farnesyl diphosphate + Diphosphate  (cytoplasm)
   Genes: ERR2221406.contigs.RAST.CDS.1201 and unknown genes

3. Farnesyltranstransferase (FRTT), EC 2.5.1.29
   Farnesyl diphosphate + Isopentenyl diphosphate => 2-trans,6-trans,10-trans-geranylgeranyl diphosphate(3-) + Diphosphate  (cytoplasm)
   Genes: ERR2221406.contigs.RAST.CDS.643

4. Farnesyltranstransferase (Trans, Trans, Cis-Geranylgeranyl Diphosphate-Generating) (FT), EC 2.5.1.-
   Farnesyl diphosphate + Isopentenyl diphosphate => Diphosphate + trans,trans,cis-Geranylgeranyl diphosphate  (cytoplasm)
   Genes: ERR2221406.contigs.RAST.CDS.1252

5. (R)-Mevalonate:NADP+ Oxidoreductase (Coa Acylating) (r0488), EC 1.1.1.34
   CoA + (R)-mevalonate + 2 NADP+ <=> 2 H+ + Hydroxymethylglutaryl-CoA + 2 NADPH  (cytoplasm)

Genes: ERR2221406.contigs.RAST.CDS.1201, ERR2221406.contigs.RAST.CDS.643, ERR2221406.contigs.RAST.CDS.1252